L-arabinan degradation in Segatella baroniae B14

Class: Glycan metabolism. Proteins placed by automatic annotation (unreviewed entries).

Other members. Genes: PBR_0345 (D8DXZ6)
